Glutathione biosynthesis in Albugo candida

Class: Sulfur metabolism. Proteins placed by automatic annotation (unreviewed entries).

Sub-pathway: glutathione from L-cysteine and L-glutamate
Step 1 of 2: glutamate--cysteine ligase (EC 6.3.2.2). Genes: BN9_018120 (A0A024G2E9), BN9_018130 (A0A024G3Z0)
  L-cysteine + L-glutamate + ATP = gamma-L-glutamyl-L-cysteine + ADP + phosphate + H(+) [RHEA:13285]
Step 2 of 2: glutathione synthase (EC 6.3.2.3). Genes: BN9_082360 (A0A024GKJ1)
  gamma-L-glutamyl-L-cysteine + glycine + ATP = glutathione + ADP + phosphate + H(+) [RHEA:13557]
